# Cornified envelope formation - Malania oleifera
KEGG pathway mof04382
Organism: Malania oleifera (Eukaryotes > Plants > Eudicots > Ximeniaceae)
Genes are placed on KEGG's reference pathway by orthology. The organism may not use every step.
Class: Organismal Systems > Development and regeneration

Genes:
- 131159644: long chain base biosynthesis protein 2a isoform X1 [K00654; EC 2.3.1.50]
- 131163873: long chain base biosynthesis protein 1 [K00654; EC 2.3.1.50]
- 131167741: long chain base biosynthesis protein 2a-like isoform X1 [K00654; EC 2.3.1.50]
- 131150202: 3-dehydrosphinganine reductase TSC10A [K04708; EC 1.1.1.102]
- 131151781: uncharacterized protein LOC131151781 [K17108; EC 3.2.1.45]
- 131163709: uncharacterized protein LOC131163709 isoform X1 [K17108; EC 3.2.1.45]
- 131144118: serine/threonine-protein phosphatase PP2A catalytic subunit [K04382; EC 3.1.3.16]
- 131146287: serine/threonine-protein phosphatase PP2A catalytic subunit-like [K04382; EC 3.1.3.16]
- 131149736: serine/threonine-protein phosphatase PP2A catalytic subunit isoform X1 [K04382; EC 3.1.3.16]
- 131146270: serine/threonine-protein phosphatase 2A 65 kDa regulatory subunit [K03456]
- 131153253: serine/threonine-protein phosphatase 2A 65 kDa regulatory subunit [K03456]
- 131146134: serine/threonine protein phosphatase 2A 55 kDa regulatory subunit [K04354]
- 131152023: serine/threonine protein phosphatase 2A 55 kDa regulatory subunit [K04354]
- 131164034: serine/threonine protein phosphatase 2A 55 kDa regulatory subunit [K04354]
- 131150268: probable serine/threonine-protein phosphatase 2A regulatory subunit B'' subunit TON2 [K11583]
- 131152126: serine/threonine protein phosphatase 2A regulatory subunit B''alpha-like [K11583]
- 131153549: serine/threonine protein phosphatase 2A regulatory subunit B''beta-like [K11583]
- 131144686: serine/threonine protein phosphatase 2A 57 kDa regulatory subunit B' theta isoform-like [K11584]
- 131148905: serine/threonine protein phosphatase 2A 59 kDa regulatory subunit B' gamma isoform-like isoform X1 [K11584]
- 131151905: serine/threonine protein phosphatase 2A 57 kDa regulatory subunit B' kappa isoform [K11584]
- 131158109: serine/threonine protein phosphatase 2A 57 kDa regulatory subunit B' kappa isoform-like [K11584]
- 131165439: serine/threonine protein phosphatase 2A 57 kDa regulatory subunit B' beta isoform-like [K11584]
- 131167834: serine/threonine protein phosphatase 2A 57 kDa regulatory subunit B' theta isoform-like [K11584]
- 131168336: serine/threonine protein phosphatase 2A 57 kDa regulatory subunit B' beta isoform-like [K11584]
